(R,R)-butane-2,3-diol biosynthesis in Enterococcus ureilyticus

Class: Polyol metabolism. Proteins placed by automatic annotation (unreviewed entries).

Sub-pathway: (R,R)-butane-2,3-diol from pyruvate
Step 2 of 3: acetolactate decarboxylase (EC 4.1.1.5). Genes: BCR24_00320 (A0A1E5HFV4)
  (2S)-2-acetolactate + H(+) = (R)-acetoin + CO2 [RHEA:21580]
